Ether lipid metabolism - Streptomyces cadmiisoli
KEGG pathway scad00565
Organism: Streptomyces cadmiisoli (Prokaryotes > Bacteria > Actinomycetota > Streptomyces)
Genes are placed on KEGG's reference pathway by orthology. The organism may not use every step.
Class: Metabolism > Lipid metabolism

## Reactions
* O-1-Alk-1-enyl-2-acyl-sn-glycero-3-phosphoethanolamine => 1-Alkenyl-2-acylglycerol. O-1-Alk-1-enyl-2-acyl-sn-glycero-3-phosphoethanolamine + H2O <=> 1-Alkenyl-2-acylglycerol + Ethanolamine phosphate (R07381, EC 3.1.4.3). Catalysed by phospholipase C: DN051_08840.
* Acylglycerone phosphate => O-Alkylglycerone phosphate. Acylglycerone phosphate + Long-chain alcohol <=> O-Alkylglycerone phosphate + Long-chain acid anion (R04311, EC 2.5.1.26). Catalysed by alkyldihydroxyacetonephosphate synthase: DN051_35920, DN051_42130.
